Inositol-trisphosphate 3-kinase A (Itpka, UniProt P17105)

Organism: Rattus norvegicus
EC: 2.7.1.127

Reactions catalysed:
Inositol 1,4,5-trisphosphate + Adenosine triphosphate => Inositol 1,3,4,5-tetraphosphate + Adenosine diphosphate